UDP-N-acetyl-alpha-D-glucosamine biosynthesis in Methylobacterium aquaticum

Class: Nucleotide-sugar biosynthesis. Proteins placed by automatic annotation (unreviewed entries).

Sub-pathway: UDP-N-acetyl-alpha-D-glucosamine from N-acetyl-alpha-D-glucosamine 1-phosphate
Step 1 of 1: UDP-N-acetylglucosamine diphosphorylase (EC 2.7.7.23); glucosamine-1-phosphate N-acetyltransferase (EC 2.3.1.157). Genes: glmU (Maq22A_c08835, A0A0C6EXZ2), glmU (VP06_04735, A0A0J6T106)
  N-acetyl-alpha-D-glucosamine 1-phosphate + UTP + H(+) = UDP-N-acetyl-alpha-D-glucosamine + diphosphate [RHEA:13509]
  alpha-D-glucosamine 1-phosphate + acetyl-CoA = N-acetyl-alpha-D-glucosamine 1-phosphate + CoA + H(+) [RHEA:13725]
